A KEGG organism pathway
Organism: Halobacteriovorax sp. BALOs_7 (Prokaryotes > Bacteria > Bdellovibrionota > Halobacteriovorax)
The steps and any description are KEGG's general ones. This genome's genes are matched to them by orthology.

[Reactions]
L-Asparagine => L-Aspartate. L-Asparagine + H2O <=> L-Aspartate + Ammonia (R00485, EC 3.5.1.1). Catalysed by L-asparaginase: BALOs_1891.
Glycine <=> L-Serine. 5,10-Methylenetetrahydrofolate + Glycine + H2O <=> Tetrahydrofolate + L-Serine (R00945, EC 2.1.2.1). Catalysed by glycine hydroxymethyltransferase: glyA (BALOs_0474).

The pathway described above: Cyanoamino acid metabolism - Halobacteriovorax sp. BALOs_7
KEGG pathway hax00460
Class: Metabolism > Metabolism of other amino acids
